5-phospho-alpha-D-ribose 1-diphosphate biosynthesis in Actinomadura decatromicini

Class: Metabolic intermediate biosynthesis. Proteins placed by automatic annotation (unreviewed entries).

Sub-pathway: 5-phospho-alpha-D-ribose 1-diphosphate from D-ribose 5-phosphate (route I)
Step 1 of 1: ribose-phosphate diphosphokinase (EC 2.7.6.1). Genes: prs (FXF68_16370, A0A5D3FMV2)
  D-ribose 5-phosphate + ATP = 5-phospho-alpha-D-ribose 1-diphosphate + AMP + H(+) [RHEA:15609]
